Organism: Mesorhizobium sangaii. Proteins placed by automatic annotation (unreviewed entries).

Member: fructose-bisphosphate aldolase (EC 4.1.2.13). Genes: HNQ71_001119 (A0A841PIX2)
  beta-D-fructose 1,6-bisphosphate = D-glyceraldehyde 3-phosphate + dihydroxyacetone phosphate [RHEA:14729]

Pathway: Calvin cycle (carbohydrate biosynthesis) in Mesorhizobium sangaii.
